UDP-alpha-D-glucuronate biosynthesis in Leptospira broomii serovar Hurstbridge str. 5399

Class: Nucleotide-sugar biosynthesis. Proteins placed by automatic annotation (unreviewed entries).

Sub-pathway: UDP-alpha-D-glucuronate from UDP-alpha-D-glucose
Step 1 of 1: UDP-glucose 6-dehydrogenase (EC 1.1.1.22). Genes: LEP1GSC050_4271 (T0EZA3)
  UDP-alpha-D-glucose + 2 NAD(+) + H2O = UDP-alpha-D-glucuronate + 2 NADH + 3 H(+) [RHEA:23596]
